Folate Metabolism in Anabaena cylindrica PCC 7122
Subsystem of EMBL GEMs Anabaena cylindrica PCC 7122, a genome-scale metabolic model of Anabaena cylindrica PCC 7122. It holds 12 reactions and 12 genes.
The model file names no subsystems; reactions are grouped by the subsystem or pathway that their identifiers have in BiGG, VMH, KEGG or MetaCyc, so a group may be only a fragment of its pathway.

1. Glycolaldehyde dehydrogenase, EC 1.2.1.21
   Glycolaldehyde + H2O + NAD+ → Glycolate + 2 H+ + NADH  (cytosol)
   Genes: WP_015212330.1 or WP_015217493.1

2. 2-amino-4-hydroxy-6-hydroxymethyldihydropteridine diphosphokinase
   ATP + 2 Amino 4 hydroxy 6 hydroxymethyl 7 8 dihydropteridine → AMP + H+ + 2 Amino 4 hydroxy 6 hydroxymethyl 7 8 dihydropteridine diphosphate  (cytosol)
   Genes: WP_015216359.1

3. Dihydropteroate synthase, EC 2.5.1.15
   4-Aminobenzoate + 2 Amino 4 hydroxy 6 hydroxymethyl 7 8 dihydropteridine diphosphate → Dihydropteroate + Diphosphate  (cytosol)
   Genes: WP_015216359.1

4. Dihydrofolate reductase
   7,8-Dihydrofolate + NADP+ ⇌ NADPH + Folate  (cytosol)
   Genes: WP_015212779.1

5. Folate reductase, EC 1.5.1.3
   NADPH + Folate → 7,8-Dihydrofolate + NADP+  (cytosol)
   Genes: WP_015212779.1

6. Aminomethyltransferase, EC 2.1.2.10
   5-Formyltetrahydrofolate + H+ → H2O + 5,10-Methenyltetrahydrofolate  (cytosol)
   Genes: WP_015213009.1 or WP_015213755.1

7. Methenyltetrahydrofolate cyclohydrolase, EC 3.5.4.9
   H2O + 5,10-Methenyltetrahydrofolate ⇌ 10-Formyltetrahydrofolate + H+  (cytosol)
   Genes: WP_015215279.1

8. Formyltetrahydrofolate deformylase, EC 3.5.1.10
   10-Formyltetrahydrofolate + H2O → Formate + H+ + 5,6,7,8-Tetrahydrofolate  (cytosol)
   Genes: WP_015216587.1

9. Glycine Cleavage System, EC 2.1.2.10
   Glycine + NAD+ + 5,6,7,8-Tetrahydrofolate → CO2 + 5,10-Methylenetetrahydrofolate + NADH + Ammonium  (cytosol)
   Genes: WP_015212883.1 and WP_015213009.1 and WP_015213010.1 and WP_015215597.1

10. Methylenetetrahydrofolate dehydrogenase (NADP), EC 1.5.1.5
   5,10-Methylenetetrahydrofolate + NADP+ ⇌ 5,10-Methenyltetrahydrofolate + NADPH  (cytosol)
   Genes: WP_015215279.1

11. Tetrahydrofolate aminomethyltransferase, EC 2.1.2.10
   H2O + 5,10-Methenyltetrahydrofolate → 5-Formyltetrahydrofolate + H+  (cytosol)

12. 5 10 methylenetetrahydrofolatereductase  NADPH, EC 1.5.1.20
   2 H+ + 5,10-Methylenetetrahydrofolate + NADPH → 5-Methyltetrahydrofolate + NADP+  (cytosol)
   Genes: WP_015213532.1

Genes: WP_015212779.1, WP_015216359.1, WP_015213009.1, WP_015213755.1, WP_015216587.1, WP_015212330.1, WP_015217493.1, WP_015212883.1, WP_015213010.1, WP_015215597.1, WP_015215279.1, WP_015213532.1